# ERICH6B
Organism: Homo sapiens
Evidence: text mining, prediction, high-throughput screens or automatic expansion of pathway diagrams; not curated as such by hand
Identifier: Q5W0A0
Protein name: Glutamate-rich protein 6B

Text-mined or predicted regulation:
Transcription factors without a cited paper, each regulates transcription of ERICH6B: CEBPA, CTCF, E2F1, GATA2, PRDM14, STAT1 [PAZAR, DoRothEA confidence D]

Intercellular roles and location: intracellular